EMBL GEMs Tetrasphaera japonica T1 X7: TCA cycle
Organism: Tetrasphaera japonica T1 X7
4 reactions and 6 genes.
The model file names no subsystems; reactions are grouped by the subsystem or pathway that their identifiers have in BiGG, VMH, KEGG or MetaCyc, so a group may be only a fragment of its pathway.

reaction | equation | compartment | EC | gene rule | PMID
OOR3r: 2-oxoglutarate synthase (rev) | 2-Oxoglutarate + CoA + H+ + Oxidized ferredoxin => CO2 + Succinyl-CoA + Reduced ferredoxin | cytosol | 1.2.7.3 | - | -
PC: Pyruvate carboxylase | ATP + Bicarbonate + Pyruvate => ADP + H+ + Oxaloacetate + Phosphate | cytosol | 6.4.1.1 | WP_048549915.1 or WP_048554722.1 or WP_048556763.1 | -
PDHcr: Pyruvate dehydrogenase (dihydrolipoamide dehydrogenase) reversible | NAD+ + Dihydrolipoamide => H+ + NADH + Lipoamide | cytosol | 1.8.1.4 | WP_048550165.1 or (WP_048554885.1 and WP_083454943.1) | -
AKGDa: Oxoglutarate dehydrogenase (lipoamide) | 2-Oxoglutarate + H+ + Lipoamide <=> CO2 + S Succinyldihydrolipoamide | cytosol | 1.2.4.2 | - | -

Genes: WP_048549915.1, WP_048554722.1, WP_048556763.1, WP_048550165.1, WP_048554885.1, WP_083454943.1